Photosynthesis > photorespiration > glycine decarboxylase complex
Ceratophyllum demersum, MapMan bin assignment (PLAZA 5.0)

Identifier: 1.3.4
Parent bin: Photosynthesis > photorespiration
Child terms with annotated genes: Photosynthesis > photorespiration > glycine decarboxylase complex > glycine dehydrogenase component P-protein (2); Photosynthesis > photorespiration > glycine decarboxylase complex > aminomethyltransferase component T-protein (2); Photosynthesis > photorespiration > glycine decarboxylase complex > dihydrolipoyl dehydrogenase component L-protein (2); Photosynthesis > photorespiration > glycine decarboxylase complex > lipoamide-containing component H-protein (4)

Photosynthesis > photorespiration > glycine decarboxylase complex > glycine dehydrogenase component P-protein (2):
CDE06G2405, CDE07G0857

Photosynthesis > photorespiration > glycine decarboxylase complex > aminomethyltransferase component T-protein (2):
- CDE02G4424
- CDE05G1701

Photosynthesis > photorespiration > glycine decarboxylase complex > dihydrolipoyl dehydrogenase component L-protein (2):
CDE05G0849 CDE11G0457

Photosynthesis > photorespiration > glycine decarboxylase complex > lipoamide-containing component H-protein (4):
CDE02G4199 CDE04G2101 CDE06G0265 CDE12G0663
